Pathway: Ribosome - Desulforamulus ferrireducens
KEGG pathway dfg03010
Organism: Desulforamulus ferrireducens (Prokaryotes > Bacteria > Clostridia > Desulforamulus)
Genes are placed on KEGG's reference pathway by orthology. The organism may not use every step.
Class: Genetic Information Processing > Translation

[Genes]
* B0537_00475: 16S ribosomal RNA [K01977]
* B0537_00695: 16S ribosomal RNA [K01977]
* B0537_01685: 16S ribosomal RNA [K01977]
* B0537_05985: 16S ribosomal RNA [K01977]
* B0537_07770: 16S ribosomal RNA [K01977]
* B0537_10025: 16S ribosomal RNA [K01977]
* B0537_10050: 16S ribosomal RNA [K01977]
* B0537_13170: 16S ribosomal RNA [K01977]
* B0537_14735: 16S ribosomal RNA [K01977]
* B0537_00470: 23S ribosomal RNA [K01980]
* B0537_00710: 23S ribosomal RNA [K01980]
* B0537_01700: 23S ribosomal RNA [K01980]
* B0537_05990: 23S ribosomal RNA [K01980]
* B0537_07775: 23S ribosomal RNA [K01980]
* B0537_10045: 23S ribosomal RNA [K01980]
* B0537_13165: 23S ribosomal RNA [K01980]
* B0537_14730: 23S ribosomal RNA [K01980]
* rrf (B0537_00465): 5S ribosomal RNA [K01985]
* rrf (B0537_00715): 5S ribosomal RNA [K01985]
* rrf (B0537_01705): 5S ribosomal RNA [K01985]
* rrf (B0537_01715): 5S ribosomal RNA [K01985]
* rrf (B0537_05995): 5S ribosomal RNA [K01985]
* rrf (B0537_07780): 5S ribosomal RNA [K01985]
* rrf (B0537_13160): 5S ribosomal RNA [K01985]
* rrf (B0537_14725): 5S ribosomal RNA [K01985]
* B0537_05520: 4-hydroxy-3-methylbut-2-enyl diphosphate reductase [K02945]
* B0537_09810: 30S ribosomal protein S2 [K02967]
* B0537_01975: 30S ribosomal protein S3 [K02982]
* B0537_02080: 30S ribosomal protein S4 [K02986]
* B0537_02030: 30S ribosomal protein S5 [K02988]
* B0537_00550: 30S ribosomal protein S6 [K02990]
* B0537_01925: 30S ribosomal protein S7 [K02992]
* B0537_02015: 30S ribosomal protein S8 [K02994]
* B0537_02120: 30S ribosomal protein S9 [K02996]
* B0537_01940: 30S ribosomal protein S10 [K02946]
* B0537_02075: 30S ribosomal protein S11 [K02948]
* B0537_01920: 30S ribosomal protein S12 [K02950]
* B0537_02070: 30S ribosomal protein S13 [K02952]
* B0537_02010: 30S ribosomal protein S14 [K02954]
* B0537_09660: 30S ribosomal protein S15 [K02956]
* B0537_10220: 30S ribosomal protein S16 [K02959]
* B0537_01990: 30S ribosomal protein S17 [K02961]
* B0537_00540: 30S ribosomal protein S18 [K02963]
* B0537_01965: 30S ribosomal protein S19 [K02965]
* B0537_13030: 30S ribosomal protein S20 [K02968]
* B0537_12950: 30S ribosomal protein S21 [K02970]
* B0537_01890: 50S ribosomal protein L1 [K02863]
* B0537_01960: 50S ribosomal protein L2 [K02886]
* B0537_01945: 50S ribosomal protein L3 [K02906]
* B0537_01950: 50S ribosomal protein L4 [K02926]
* B0537_02005: 50S ribosomal protein L5 [K02931]
* B0537_02020: 50S ribosomal protein L6 [K02933]
* B0537_01915: 50S ribosomal protein L7Ae/L30e/S12e/Gadd45 [K07590]
* B0537_00520: 50S ribosomal protein L9 [K02939]
* B0537_01895: 50S ribosomal protein L10 [K02864]
* B0537_01885: 50S ribosomal protein L11 [K02867]
* B0537_01900: 50S ribosomal protein L7/L12 [K02935]
* B0537_02115: 50S ribosomal protein L13 [K02871]
* B0537_01995: 50S ribosomal protein L14 [K02874]
* B0537_02040: 50S ribosomal protein L15 [K02876]
* B0537_01980: 50S ribosomal protein L16 [K02878]
* B0537_02090: 50S ribosomal protein L17 [K02879]
* B0537_02025: 50S ribosomal protein L18 [K02881]
* B0537_10195: 50S ribosomal protein L19 [K02884]
* B0537_07625: 50S ribosomal protein L20 [K02887]
* B0537_13210: 50S ribosomal protein L21 [K02888]
* B0537_01970: 50S ribosomal protein L22 [K02890]
* B0537_01955: 50S ribosomal protein L23 [K02892]
* B0537_02000: 50S ribosomal protein L24 [K02895]
* B0537_01300: 50S ribosomal protein L25 [K02897]
* B0537_13205: 50S ribosomal protein L27 [K02899]
* B0537_10450: 50S ribosomal protein L28 [K02902]
* B0537_01985: 50S ribosomal protein L29 [K02904]
* B0537_02035: 50S ribosomal protein L30 [K02907]
* B0537_15755: 50S ribosomal protein L31 [K02909]
* B0537_10390: 50S ribosomal protein L32 [K02911]
* B0537_01870: 50S ribosomal protein L33 [K02913]
* B0537_00655: 50S ribosomal protein L34 [K02914]
* B0537_07620: 50S ribosomal protein L35 [K02916]
* B0537_02065: 50S ribosomal protein L36 [K02919]
